Organism: Drosophila virilis. Proteins placed by automatic annotation (unreviewed entries).

Sub-pathway: IMP from AMP
Step 1 of 1: AMP deaminase (EC 3.5.4.6). Genes: Dvir\GJ19130 (Dvir_GJ19130, B4M324)
  AMP + H2O + H(+) = IMP + NH4(+) [RHEA:14777]

Pathway: IMP biosynthesis via salvage pathway (purine metabolism) in Drosophila virilis.
